Organism: Oryza nivara

Inferred computationally, by protein orthology, from the curated rice pathway; names of forms and residue numbers follow that pathway's proteins.

Steps:

Step 1. syn-copalyl diphosphate->stemar-13-ene
syn-copalyl diphosphate => stemar-13-ene
Compartment: plastid stroma
Catalyst: ONIVA10G06480
Where:
  syn-copalyl diphosphate = 5alpha,9beta,10alpha-labda-8(20),13-dien-15-yl diphosphate

Genes (1): ONIVA10G06480

Pathway: Oryzalexin S biosynthesis
Plant Reactome R-ONI-1119521; GO: diterpene phytoalexin biosynthetic process (GO:0051502)

Part of: Secondary metabolism